Organism: Methanohalophilus mahii DSM 5219, genome GCF_000025865.1 (Euryarchaeota); 4 of 7 orthologous groups of one pathway present.

- NrdD, Anaerobic ribonucleoside-triphosphate reductase (COG1328; EC 1.1.98.6): MMAH_RS01570 (WP_245526275.1, 742 aa)
  a ribonucleoside 5'-triphosphate + formate + H(+) = a 2'-deoxyribonucleoside 5'-triphosphate + CO2 + H2O
- Dcd, dCTP deaminase (COG0717; EC 3.5.4.13): MMAH_RS03500 (WP_013037160.1, 172 aa)
  dCTP + H2O + H(+) = dUTP + NH4(+)
- ThyA, Thymidylate synthase (COG0207; EC 2.1.1.45): MMAH_RS02905 (WP_013037046.1, 217 aa)
  dUMP + (6R)-5,10-methylene-5,6,7,8-tetrahydrofolate = 7,8-dihydrofolate + dTMP
- Tmk, Thymidylate kinase (COG0125; EC 2.7.4.9): MMAH_RS09880 (WP_013038411.1, 199 aa)
  dTMP + ATP = dTDP + ADP
Not found in this genome: Dut (COG0756), Dut2 (COG4508), ThyX (COG1351)

Pathway or system: Thymidylate biosynthesis.
